Sphingolipid metabolism in Armillaria ostoyae

Class: Lipid metabolism. Proteins placed by automatic annotation (unreviewed entries).

Other members. Genes: ARMOST_08825 (A0A284R9P7), ARMOST_08939 (A0A284RA10)
